AGORA2 Cellulomonas timonensis DSM 100699: Citric acid cycle
Organism: Cellulomonas timonensis DSM 100699
20 reactions and 16 genes.

1. aconitase (half-reaction A, Citrate hydro-lyase), EC 4.2.1.3
   Citrate <=> cis-Aconitate + H2O  (cytosol)
   Genes: BN3788_RS17555

2. aconitase (half-reaction B, Isocitrate hydro-lyase), EC 4.2.1.3
   cis-Aconitate + H2O <=> Isocitrate  (cytosol)
   Genes: BN3788_RS17555

3. Isocitrate lyase, EC 4.1.3.1
   Isocitrate => glyoxylate + Succinate  (cytosol)
   Genes: BN3788_RS06110

4. succinate dehydrogenase, EC 1.3.5.2
   FAD + Succinate <=> FADH2 + Fumarate  (cytosol)
   Genes: BN3788_RS08895 or BN3788_RS08900

5. fumarate reductase, EC 1.3.99.1
   Fumarate + Menaquinol 8 => Menaquinone 8 + Succinate  (cytosol)
   Genes: BN3788_RS08900 and BN3788_RS08895

6. Malate dehydrogenase (menaquinone 8 as acceptor), EC 1.1.5.4
   L-malate + Menaquinone 8 => Menaquinol 8 + Oxaloacetate  (cytosol)
   Genes: BN3788_RS05100

7. Malate Dehydrogenase, EC 1.1.1.299, 1.1.1.37
   L-malate + NAD+ <=> H+ + NADH + Oxaloacetate  (cytosol)
   Genes: BN3788_RS03675 or BN3788_RS03390

8. Oxaloacetate synthase, reversible, EC 2.3.3.1, 2.3.3.3, 4.1.3.7
   Citrate + CoA + H+ <=> Acetyl-CoA + H2O + Oxaloacetate  (cytosol)
   Genes: BN3788_RS08990

9. succinate dehydrogenase (irreversible), EC 1.3.5.2
   Ubiquinone-8 + Succinate => Fumarate + Ubiquinol-8  (cytosol)
   Genes: (BN3788_RS08895 and BN3788_RS08900) or BN3788_RS08910 or (BN3788_RS08905 or BN3788_RS11525)

10. fumarate reductase, EC 1.3.99.1
   2-Demethylmenaquinol 8 + Fumarate => 2-Demethylmenaquinone 8 + Succinate  (cytosol)
   Genes: BN3788_RS08900 and BN3788_RS08895

11. succinyl-CoA synthetase (ADP-forming), EC 6.2.1.5
   ATP + CoA + Succinate <=> ADP + phosphate + Succinyl-CoA  (cytosol)
   Genes: BN3788_RS03335 and BN3788_RS03330

12. succinyl-CoA:enzyme N6-(dihydrolipoyl)lysine S-succinyltransferase, irreversible
   dihydrolipoamide + Succinyl-CoA => S-Succinyldihydrolipoamide + CoA  (cytosol)
   Genes: BN3788_RS04360

13. 3-Carboxy-1-hydroxypropyl-ThPP:lipoamide, EC 1.2.4.2
   3-Carboxy-1-hydroxypropyl-ThPP + lipoamide <=> S-Succinyldihydrolipoamide + Thiamine diphosphate  (cytosol)
   Genes: BN3788_RS04360

14. 2-oxoglutarate dehydrogenase, EC 1.2.4.2
   2-Oxoglutarate + H+ + Thiamine diphosphate => 3-Carboxy-1-hydroxypropyl-ThPP + CO2  (cytosol)
   Genes: BN3788_RS04360

15. fumarate reductase, EC 1.3.99.1
   Fumarate + Ubiquinol-8 => Ubiquinone-8 + Succinate  (cytosol)

16. Fumarase, EC 4.2.1.2
   Fumarate + H2O <=> L-malate  (cytosol)
   Genes: BN3788_RS09165

17. (S)-Malate:FAD oxidoreductase, irreversible
   FAD + L-malate => FADH2 + Oxaloacetate  (cytosol)
   Genes: BN3788_RS05100

18. Malate dehydrogenase (ubiquinone 8 as acceptor), EC 1.1.5.4
   L-malate + Ubiquinone-8 => Oxaloacetate + Ubiquinol-8  (cytosol)
   Genes: BN3788_RS05100

19. pyruvate carboxylase, EC 6.4.1.1
   ATP + Bicarbonate + Pyruvate => ADP + H+ + Oxaloacetate + phosphate  (cytosol)
   Genes: BN3788_RS17240

20. succinate dehyrdogenase, EC 1.3.99.1
   FADH2 + Ubiquinone-8 <=> FAD + Ubiquinol-8  (cytosol)
   Genes: BN3788_RS08895 or BN3788_RS08900

Genes: BN3788_RS04360, BN3788_RS17555, BN3788_RS08900, BN3788_RS08895, BN3788_RS09165, BN3788_RS06110, BN3788_RS05100, BN3788_RS03675, BN3788_RS03390, BN3788_RS08990, BN3788_RS17240, BN3788_RS08910, BN3788_RS08905, BN3788_RS11525, BN3788_RS03335, BN3788_RS03330